One subsystem of Path2Models BMID000000140771, a genome-scale metabolic model of Acinetobacter sp. (strain ADP1): 31 reactions and 63 genes.
The model assigns no subsystems; reactions are grouped by the KEGG pathway of their KEGG reaction, so a group may be only a fragment of its pathway. Arrows are two-way because the pipeline did not curate directions.

- H2O + L-glutamine zwitterion + 5-phosphoribosyl diphosphate ⇌ diphosphate(3-) + 5-phosphonato-D-ribosylaminium(1-) + L-glutamate in the intracellular. 5-phosphoribosylamine:diphosphate phospho-alpha-D-ribosyltransferase (glutamate-amidating) (EC 2.4.2.14), encoded by purF or ACIAD_RS11480 or MetaCyc_GJVV_237_MONOMER or MetaCyc_GJVV_1250_MONOMER or MetaCyc_GJVV_2353_MONOMER.
- H2O + 2 ATP + L-glutamine zwitterion + bicarbonate ⇌ 2 H(+) + carbamoyl phosphate(2-) + 2 ADP + L-glutamate + phosphate in the intracellular. hydrogen-carbonate:L-glutamine amido-ligase (ADP-forming, carbamate-phosphorylating) (EC 6.3.5.5), encoded by carA or carB or MetaCyc_GJVV_2651_MONOMER or MetaCyc_GJVV_2652_MONOMER.
- H(+) + N-carbamoyl-L-aspartate(2-) + phosphate ⇌ carbamoyl phosphate(2-) + L-aspartate(1-) in the intracellular. carbamoyl-phosphate:L-aspartate carbamoyltransferase (EC 2.1.3.2), encoded by ACIAD_RS05845 or MetaCyc_GJVV_1202_MONOMER or MetaCyc_GJVV_1201_MONOMER.
- H(+) + IMP(2-) + L-aspartate(1-) + GTP ⇌ 2 H(+) + GDP(2-) + N(6)-(1,2-dicarboxylatoethyl)-AMP(4-) + phosphate in the intracellular. IMP:L-aspartate ligase (GDP-forming) (EC 6.3.4.4), encoded by ACIAD_RS05785 or MetaCyc_GJVV_1189_MONOMER.
- AMP + fumarate(2-) ⇌ N(6)-(1,2-dicarboxylatoethyl)-AMP(4-) in the intracellular. N6-(1,2-dicarboxyethyl)AMP AMP-lyase (fumarate-forming) (EC 4.3.2.2), encoded by purB or MetaCyc_GJVV_1152_MONOMER.
- NH4(+) + L-aspartate(1-) ⇌ L-asparagine zwitterion + H2O in the intracellular. L-Asparagine amidohydrolase (EC 3.5.1.1, 3.5.1.38, 3.5.5.4), encoded by ACIAD_RS02170 or ACIAD_RS09580 or MetaCyc_GJVV_444_MONOMER.
- H(+) + diphosphate(3-) + AMP + L-asparagine zwitterion ⇌ NH4(+) + ATP + L-aspartate(1-) in the intracellular. L-aspartate:ammonia ligase (AMP-forming) (EC 6.3.1.1, 6.3.5.4), encoded by ACIAD_RS02170 or ACIAD_RS09580.
- D-aspartate(1-) ⇌ L-aspartate(1-) in the intracellular. aspartate racemase (EC 5.1.1.13), encoded by cuyB or MetaCyc_GJVV_309_MONOMER.
- H2O + dioxygen + L-aspartate(1-) ⇌ NH4(+) + hydrogen peroxide + oxaloacetate in the intracellular. L-Aspartic acid:oxygen oxidoreductase (deaminating) (EC 1.4.3.15, 1.4.3.16, 1.4.3.2), encoded by nadB.
- NH4(+) + fumarate(2-) ⇌ L-aspartate(1-) in the intracellular. L-Aspartate ammonia-lyase (EC 3.5.1.38, 4.3.1.1), encoded by ACIAD_RS08040 or ACIAD_RS09580 or MetaCyc_GJVV_1654_MONOMER.
- oxaloacetate + L-glutamate ⇌ 2-oxoglutarate + L-aspartate(1-) in the intracellular. L-Aspartate:2-oxoglutarate aminotransferase (EC 2.6.1.1), encoded by ACIAD_RS11695 or MetaCyc_GJVV_1925_MONOMER or MetaCyc_GJVV_2396_MONOMER.
- pyruvate + L-glutamate ⇌ 2-oxoglutarate + L-alanine zwitterion in the intracellular. L-Alanine:2-oxoglutarate aminotransferase (EC 2.6.1.2), encoded by ACIAD_RS09575 or MetaCyc_GJVV_1968_MONOMER.
- H(+) + 2-oxoglutarate + L-glutamine zwitterion + NADPH ⇌ NADP(+) + 2 L-glutamate in the intracellular. L-Glutamate:NADP+ oxidoreductase (transaminating) (EC 1.4.1.13), encoded by ACIAD_RS15150 or gltB or gdhA or ACIAD_RS11695 or ACIAD_RS12185 or MetaCyc_GJVV_2351_MONOMER or MetaCyc_GJVV_3103_MONOMER or MetaCyc_GJVV_3104_MONOMER.
- H(+) + NADH(2-) + 2-oxoglutarate + L-glutamine zwitterion ⇌ NAD(+) + 2 L-glutamate in the intracellular. L-glutamate:NAD+ oxidoreductase (transaminating) (EC 1.4.1.14), encoded by ACIAD_RS15150 or gltB or gdhA or ACIAD_RS11695 or ACIAD_RS12185.
- H2O + NAD(+) + L-glutamate ⇌ H(+) + NADH(2-) + NH4(+) + 2-oxoglutarate in the intracellular. L-glutamate:NAD+ oxidoreductase (deaminating) (EC 1.4.1.2, 1.4.1.3, 1.4.1.4), encoded by ACIAD_RS12185 or gdhA or ACIAD_RS11695 or ACIAD_RS15150 or gltB.
- H2O + NADP(+) + L-glutamate ⇌ H(+) + NH4(+) + 2-oxoglutarate + NADPH in the intracellular. L-Glutamate:NADP+ oxidoreductase (deaminating) (EC 1.4.1.13, 1.4.1.2, 1.4.1.3, 1.4.1.4), encoded by ACIAD_RS12185 or gdhA or ACIAD_RS11695 or ACIAD_RS15150 or gltB or MetaCyc_GJVV_1044_MONOMER or MetaCyc_GJVV_2351_MONOMER or MetaCyc_GJVV_3103_MONOMER or MetaCyc_GJVV_3104_MONOMER or MetaCyc_GJVV_2493_MONOMER.
- 4-oxobutanoate + L-glutamate ⇌ 4-aminobutanoate + 2-oxoglutarate in the intracellular. 4-aminobutanoate:2-oxoglutarate aminotransferase (EC 2.6.1.19), encoded by gabT or MetaCyc_GJVV_3190_MONOMER.
- 4-oxobutanoate + L-alanine zwitterion ⇌ 4-aminobutanoate + pyruvate in the intracellular. 4-aminobutyrate transaminase (pyruvate dependent) (EC 2.6.1.-, 2.6.1.96), encoded by gabT.
- pyruvate + glycine ⇌ L-alanine zwitterion + glyoxylate in the intracellular. L-Alanine:glyoxylate aminotransferase (EC 2.6.1.44), encoded by ACIAD_RS09575.
- H2O + L-alanine zwitterion + NAD(+) ⇌ H(+) + NADH(2-) + NH4(+) + pyruvate in the intracellular. L-Alanine:NAD+ oxidoreductase (deaminating) (EC 1.4.1.1), encoded by ACIAD_RS09575.
- 2 H(+) + NADH(2-) + succinate(2-) ⇌ 4-oxobutanoate + H2O + NAD(+) in the intracellular. Succinate-semialdehyde:NAD+ oxidoreductase (EC 1.2.1.16, 1.2.1.24), encoded by ACIAD_RS04425 or ACIAD_RS11530 or ACIAD_RS15585.
- 2 H2O + (S)-1-pyrroline-5-carboxylate + NAD(+) ⇌ H(+) + NADH(2-) + L-glutamate in the intracellular. (S)-1-pyrroline-5-carboxylate:NAD+ oxidoreductase (EC 1.5.1.-, 1.5.1.12), encoded by putA.
- H(+) + L-glutamine zwitterion + ADP + phosphate ⇌ NH4(+) + ATP + L-glutamate in the intracellular. L-Glutamate:ammonia ligase (ADP-forming) (EC 6.3.1.2), encoded by glnA or glnT or ACIAD_RS04800 or ACIAD_RS09580 or MetaCyc_GJVV_2303_MONOMER or MetaCyc_GJVV_2354_MONOMER.
- H2O + L-glutamine zwitterion ⇌ NH4(+) + L-glutamate in the intracellular. L-Glutamine amidohydrolase (EC 1.4.1.13, 1.4.7.1, 3.5.1.2, 3.5.1.38, 4.3.3.6, 6.3.5.4, 6.3.5.5), encoded by ACIAD_RS04800 or ACIAD_RS09580 or glnA or glnT or MetaCyc_GJVV_1832_MONOMER or MetaCyc_GJVV_982_MONOMER or MetaCyc_GJVV_2351_MONOMER or MetaCyc_GJVV_2651_MONOMER or MetaCyc_GJVV_2652_MONOMER or MetaCyc_GJVV_3103_MONOMER or MetaCyc_GJVV_3104_MONOMER or MetaCyc_GJVV_1969_MONOMER.
- 2 H2O + (S)-1-pyrroline-5-carboxylate + NADP(+) ⇌ H(+) + NADPH + L-glutamate in the intracellular. (S)-1-pyrroline-5-carboxylate:NADP+ oxidoreductase (EC 1.5.1.12), encoded by putA or MetaCyc_GJVV_1557_MONOMER.
- L-glutamine zwitterion + beta-D-fructofuranose 6-phosphate(2-) ⇌ 2-ammonio-2-deoxy-D-glucopyranose 6-phosphate(1-) + L-glutamate in the intracellular. L-glutamine:D-fructose-6-phosphate isomerase (deaminating) (EC 2.6.1.16), encoded by glmS or ACIAD_RS07570 or MetaCyc_GJVV_3309_MONOMER.
- H2O + ATP + L-glutamine zwitterion + L-aspartate(1-) ⇌ H(+) + diphosphate(3-) + AMP + L-asparagine zwitterion + L-glutamate in the intracellular. L-aspartate:L-glutamine amido-ligase (AMP-forming) (EC 6.3.5.4), encoded by ACIAD_RS02170 or ACIAD_RS09580 or ACIAD_RS15150 or gltB.
- H(+) + diphosphate(3-) + AMP + (N(omega)-L-arginino)succinate(1-) ⇌ L-citrulline zwitterion + ATP + L-aspartate(1-) in the intracellular. L-Citrulline:L-aspartate ligase (AMP-forming) (EC 6.3.4.5), encoded by argG or MetaCyc_GJVV_1087_MONOMER.
- pyruvate + L-aspartate(1-) ⇌ L-alanine zwitterion + oxaloacetate in the intracellular. L-alanine:oxaloacetate aminotransferase (EC 2.6.1.12), encoded by ACIAD_RS09575.
- 2 H(+) + succinate(2-) + NADPH ⇌ 4-oxobutanoate + H2O + NADP(+) in the intracellular. Succinate-semialdehyde:NADP+ oxidoreductase (EC 1.2.1.16, 1.2.1.79), encoded by ACIAD_RS04425 or ACIAD_RS11530 or ACIAD_RS15585 or MetaCyc_GJVV_905_MONOMER or MetaCyc_GJVV_2363_MONOMER or MetaCyc_GJVV_3189_MONOMER.
- L-argininium(1+) + fumarate(2-) ⇌ (N(omega)-L-arginino)succinate(1-) in the intracellular. 2-(Nomega-L-arginino)succinate arginine-lyase (fumarate-forming) (EC 4.3.2.1), encoded by argH or MetaCyc_GJVV_272_MONOMER.

Genes: purF, ACIAD_RS11480, MetaCyc_GJVV_237_MONOMER, MetaCyc_GJVV_1250_MONOMER, MetaCyc_GJVV_2353_MONOMER, purB, MetaCyc_GJVV_1152_MONOMER, ACIAD_RS05785, MetaCyc_GJVV_1189_MONOMER, carA, carB, MetaCyc_GJVV_2651_MONOMER, MetaCyc_GJVV_2652_MONOMER, ACIAD_RS05845, MetaCyc_GJVV_1202_MONOMER, MetaCyc_GJVV_1201_MONOMER, ACIAD_RS02170, ACIAD_RS09580, MetaCyc_GJVV_444_MONOMER, cuyB, MetaCyc_GJVV_309_MONOMER, nadB, ACIAD_RS11695, MetaCyc_GJVV_1925_MONOMER, MetaCyc_GJVV_2396_MONOMER, argG, MetaCyc_GJVV_1087_MONOMER, ACIAD_RS08040, MetaCyc_GJVV_1654_MONOMER, argH, MetaCyc_GJVV_272_MONOMER, ACIAD_RS09575, MetaCyc_GJVV_1968_MONOMER, ACIAD_RS04425, ACIAD_RS11530, ACIAD_RS15585, MetaCyc_GJVV_905_MONOMER, MetaCyc_GJVV_2363_MONOMER, MetaCyc_GJVV_3189_MONOMER, ACIAD_RS15150, gltB, gdhA, ACIAD_RS12185, MetaCyc_GJVV_2351_MONOMER, MetaCyc_GJVV_3103_MONOMER, MetaCyc_GJVV_3104_MONOMER, MetaCyc_GJVV_1044_MONOMER, MetaCyc_GJVV_2493_MONOMER, gabT, MetaCyc_GJVV_3190_MONOMER, glnA, glnT, ACIAD_RS04800, MetaCyc_GJVV_2303_MONOMER, MetaCyc_GJVV_2354_MONOMER, MetaCyc_GJVV_1832_MONOMER, MetaCyc_GJVV_982_MONOMER, MetaCyc_GJVV_1969_MONOMER, putA, MetaCyc_GJVV_1557_MONOMER, glmS, ACIAD_RS07570, MetaCyc_GJVV_3309_MONOMER

Subsystem: Alanine, aspartate and glutamate metabolism